A KEGG organism pathway
Organism: Acinetobacter dispersus (Prokaryotes > Bacteria > other Gammaproteobacteria > Acinetobacter)
Derived from the reference map by orthology, which does not show that the pathway is active here.
Only part of this genome's gene assignments is listed here.

[Reaction sequence 1]
(1) L-Glutamate => gamma-L-Glutamyl-L-cysteine. ATP + L-Glutamate + L-Cysteine <=> ADP + Orthophosphate + gamma-L-Glutamyl-L-cysteine (R00894, EC 6.3.2.2). Catalysed by glutamate---cysteine ligase: FPL17_14895.
(2) gamma-L-Glutamyl-L-cysteine => Glutathione. ATP + gamma-L-Glutamyl-L-cysteine + Glycine <=> ADP + Orthophosphate + Glutathione (R00497, EC 6.3.2.3). Catalysed by glutathione synthase: gshB (FPL17_15100).

[Further reactions]
* 5-Oxoproline => L-Glutamate. ATP + 5-Oxoproline + 2 H2O <=> ADP + Orthophosphate + L-Glutamate (R00251, EC 3.5.2.9). Catalysed by 5-oxoprolinase (ATP-hydrolysing) subunit A: FPL17_01590.
* NADPH + Glutathione disulfide => NADP+ + Glutathione. 2 Glutathione + NADP+ <=> Glutathione disulfide + NADPH + H+ (R00115, EC 1.8.1.7). Catalysed by glutathione reductase (NADPH): gorA (FPL17_06020).
* Glutathione => Glutathione disulfide. Hydrogen peroxide + 2 Glutathione <=> Glutathione disulfide + 2 H2O (R00274, EC 1.11.1.9). Catalysed by glutathione peroxidase: FPL17_07135, FPL17_13450, FPL17_15095.
* Glutathione => Cys-Gly + L-Glutamate. Glutathione + H2O <=> Cys-Gly + L-Glutamate (R00494, EC 3.4.19.13). Catalysed by gamma-glutamyltranspeptidase / glutathione hydrolase: ggt (FPL17_09650).
* Cys-Gly => Glycine + L-Cysteine. Cys-Gly + H2O <=> L-Cysteine + Glycine (R00899, EC 3.4.11.2). Catalysed by aminopeptidase N: pepN (FPL17_07555).
* Glutathione + L-Amino acid => (5-L-Glutamyl)-L-amino acid + Cys-Gly. Glutathione + L-Amino acid <=> Cys-Gly + (5-L-Glutamyl)-L-amino acid (R01262, EC 2.3.2.2). Catalysed by gamma-glutamyltranspeptidase / glutathione hydrolase: ggt.
* RX + Glutathione => R-S-Glutathione. RX + Glutathione <=> Halide + R-S-Glutathione (R03522, EC 2.5.1.18). Catalysed by glutathione S-transferase: FPL17_03245, FPL17_06565, FPL17_07015, FPL17_09350, FPL17_10670, FPL17_12165, FPL17_13550, FPL17_15005.
* R-S-Glutathione => R-S-Cysteinylglycine + L-Glutamate. R-S-Glutathione + H2O <=> R-S-Cysteinylglycine + L-Glutamate (R03916, EC 2.3.2.2). Catalysed by gamma-glutamyltranspeptidase / glutathione hydrolase: ggt.
* R-S-Cysteinylglycine => S-Substituted L-cysteine + Glycine. R-S-Cysteinylglycine + H2O <=> S-Substituted L-cysteine + Glycine (R04951, EC 3.4.11.2). Catalysed by aminopeptidase N: pepN.
* NADP+ => NADPH. Isocitrate + NADP+ <=> 2-Oxoglutarate + CO2 + NADPH + H+ (R00267, EC 1.1.1.42). Catalysed by isocitrate dehydrogenase: FPL17_00625, FPL17_00640.

This pathway is Glutathione metabolism - Acinetobacter dispersus.
KEGG pathway ads00480
Class: Metabolism > Metabolism of other amino acids

[Modules complete in this genome]
* Glutathione biosynthesis, glutamate => glutathione (M00118)
